Valine, leucine and isoleucine degradation - Camelina sativa (false flax)
KEGG pathway csat00280
Organism: Camelina sativa (false flax) (Eukaryotes > Plants > Eudicots > Mustard family)
Projected from a reference pathway through KEGG orthologs, so not all of it need apply to this organism.
Class: Metabolism > Amino acid metabolism

[Leucine degradation, leucine => acetoacetate + acetyl-CoA (module M00036, complete in this genome)]
Step 1: L-Leucine <=> 4-Methyl-2-oxopentanoate. L-Leucine + 2-Oxoglutarate <=> 4-Methyl-2-oxopentanoate + L-Glutamate (R01090, EC 2.6.1.42). Catalysed by branched-chain amino acid aminotransferase: 104711489, 104727240, 104739613, 104739614, 104739616, 104742544, 104742545, 104744239, 104755218, 104755220, 104757397, 104757398, 104762765, 104768388, 104768401, 104777934, 104777936, 104780791, 104791194.
Step 2: 4-Methyl-2-oxopentanoate + Enzyme N6-(lipoyl)lysine => [Dihydrolipoyllysine-residue (2-methylpropanoyl)transferase] S-(3-methylbutanoyl)dihydrolipoyllysine. 4-Methyl-2-oxopentanoate + Thiamin diphosphate <=> 3-Methyl-1-hydroxybutyl-ThPP + CO2 (R07601, EC 1.2.4.4). Catalysed by 2-oxoisovalerate dehydrogenase E1 component subunit alpha: 104708190, 104756499, 104769110, 104776259; 2-oxoisovalerate dehydrogenase E1 component subunit beta: 104758830. Then: 3-Methyl-1-hydroxybutyl-ThPP + Enzyme N6-(lipoyl)lysine <=> [Dihydrolipoyllysine-residue (2-methylpropanoyl)transferase] S-(3-methylbutanoyl)dihydrolipoyllysine + Thiamin diphosphate (R07602, EC 1.2.4.4). Catalysed by 2-oxoisovalerate dehydrogenase E1 component subunit alpha: 104708190, 104756499, 104769110, 104776259; 2-oxoisovalerate dehydrogenase E1 component subunit beta: 104758830.
Step 3: [Dihydrolipoyllysine-residue (2-methylpropanoyl)transferase] S-(3-methylbutanoyl)dihydrolipoyllysine => 3-Methylbutanoyl-CoA + Enzyme N6-(dihydrolipoyl)lysine. 3-Methylbutanoyl-CoA + Enzyme N6-(dihydrolipoyl)lysine <=> CoA + [Dihydrolipoyllysine-residue (2-methylpropanoyl)transferase] S-(3-methylbutanoyl)dihydrolipoyllysine (R04097, EC 2.3.1.168). Catalysed by 2-oxoisovalerate dehydrogenase E2 component (dihydrolipoyl transacylase): 104728014, 104744861, 104764392.
Step 4: Enzyme N6-(dihydrolipoyl)lysine => Enzyme N6-(lipoyl)lysine. Enzyme N6-(dihydrolipoyl)lysine + NAD+ <=> Enzyme N6-(lipoyl)lysine + NADH + H+ (R07618, EC 1.8.1.4). Catalysed by dihydrolipoyl dehydrogenase: 104718761, 104732009, 104742309, 104746038, 104746068, MTLPD1 (104759820), 104765540, 104765571, 104777716, 104781785, 104782055.
Step 5: From the product of step 3: 3-Methylbutanoyl-CoA => 3-Methylcrotonyl-CoA. Reaction R04095. No gene is listed for this step.
Step 6: 3-Methylcrotonyl-CoA => 3-Methylglutaconyl-CoA. ATP + 3-Methylcrotonyl-CoA + HCO3- <=> ADP + Orthophosphate + 3-Methylglutaconyl-CoA (R04138, EC 6.4.1.4). Catalysed by 3-methylcrotonyl-CoA carboxylase alpha subunit: 104754435, 104760344.
Step 7: 3-Methylglutaconyl-CoA <=> (S)-3-Hydroxy-3-methylglutaryl-CoA. Reaction R02085. No gene is listed for this step.
Step 8: (S)-3-Hydroxy-3-methylglutaryl-CoA => Acetoacetate. (S)-3-Hydroxy-3-methylglutaryl-CoA <=> Acetyl-CoA + Acetoacetate (R01360, EC 4.1.3.4). Catalysed by hydroxymethylglutaryl-CoA lyase: 104703497, 104752582, 104787056.

[Further reactions]
- 3-Methyl-2-oxobutanoic acid + Thiamin diphosphate => 2-Methyl-1-hydroxypropyl-ThPP. 3-Methyl-2-oxobutanoic acid + Thiamin diphosphate <=> 2-Methyl-1-hydroxypropyl-ThPP + CO2 (R07599, EC 1.2.4.4). Catalysed by 2-oxoisovalerate dehydrogenase E1 component subunit alpha: 104708190, 104756499, 104769110, 104776259; 2-oxoisovalerate dehydrogenase E1 component subunit beta: 104758830.
- 2-Methyl-1-hydroxypropyl-ThPP + Enzyme N6-(lipoyl)lysine <=> [Dihydrolipoyllysine-residue (2-methylpropanoyl)transferase] S-(2-methylpropanoyl)dihydrolipoyllysine + Thiamin diphosphate (R07600, EC 1.2.4.4). Catalysed by 2-oxoisovalerate dehydrogenase E1 component subunit alpha: 104708190, 104756499, 104769110, 104776259; 2-oxoisovalerate dehydrogenase E1 component subunit beta: 104758830.
- (S)-3-Methyl-2-oxopentanoic acid + Thiamin diphosphate => 2-Methyl-1-hydroxybutyl-ThPP. (S)-3-Methyl-2-oxopentanoic acid + Thiamin diphosphate <=> 2-Methyl-1-hydroxybutyl-ThPP + CO2 (R07603, EC 1.2.4.4). Catalysed by 2-oxoisovalerate dehydrogenase E1 component subunit alpha: 104708190, 104756499, 104769110, 104776259; 2-oxoisovalerate dehydrogenase E1 component subunit beta: 104758830.
- Enzyme N6-(lipoyl)lysine + 2-Methyl-1-hydroxybutyl-ThPP => [Dihydrolipoyllysine-residue (2-methylpropanoyl)transferase] S-(2-methylbutanoyl)dihydrolipoyllysine + Thiamin diphosphate. 2-Methyl-1-hydroxybutyl-ThPP + Enzyme N6-(lipoyl)lysine <=> [Dihydrolipoyllysine-residue (2-methylpropanoyl)transferase] S-(2-methylbutanoyl)dihydrolipoyllysine + Thiamin diphosphate (R07604, EC 1.2.4.4). Catalysed by 2-oxoisovalerate dehydrogenase E1 component subunit alpha: 104708190, 104756499, 104769110, 104776259; 2-oxoisovalerate dehydrogenase E1 component subunit beta: 104758830.
- [Dihydrolipoyllysine-residue (2-methylpropanoyl)transferase] S-(2-methylbutanoyl)dihydrolipoyllysine => (S)-2-Methylbutanoyl-CoA + Enzyme N6-(dihydrolipoyl)lysine. (S)-2-Methylbutanoyl-CoA + Enzyme N6-(dihydrolipoyl)lysine <=> CoA + [Dihydrolipoyllysine-residue (2-methylpropanoyl)transferase] S-(2-methylbutanoyl)dihydrolipoyllysine (R03174, EC 2.3.1.168). Catalysed by 2-oxoisovalerate dehydrogenase E2 component (dihydrolipoyl transacylase): 104728014, 104744861, 104764392.
- 2-Methylbut-2-enoyl-CoA => (2S,3S)-3-Hydroxy-2-methylbutanoyl-CoA. (2S,3S)-3-Hydroxy-2-methylbutanoyl-CoA <=> 2-Methylbut-2-enoyl-CoA + H2O (R04204, EC 4.2.1.17). Catalysed by enoyl-CoA hydratase: 104718754, 104723503, 104732002.
- 2-Methylacetoacetyl-CoA => Propanoyl-CoA + Acetyl-CoA. Propanoyl-CoA + Acetyl-CoA <=> CoA + 2-Methylacetoacetyl-CoA (R00927, EC 2.3.1.16). Catalysed by acetyl-CoA acyltransferase 1: 109125386.
- Acetyl-CoA <=> Acetoacetyl-CoA. 2 Acetyl-CoA <=> CoA + Acetoacetyl-CoA (R00238, EC 2.3.1.16, 2.3.1.9). Catalysed by acetyl-CoA C-acetyltransferase: 104725305, 104728486, 104760119, 104760804, 104772059, 109124542, 109124786; acetyl-CoA acyltransferase 1: 109125386.
- Acetyl-CoA + Acetoacetyl-CoA => (S)-3-Hydroxy-3-methylglutaryl-CoA. (S)-3-Hydroxy-3-methylglutaryl-CoA + CoA <=> Acetyl-CoA + H2O + Acetoacetyl-CoA (R01978, EC 2.3.3.10). Catalysed by hydroxymethylglutaryl-CoA synthase: 104707476, 104718134, 104737185.
- [Dihydrolipoyllysine-residue (2-methylpropanoyl)transferase] S-(2-methylpropanoyl)dihydrolipoyllysine => 2-Methylpropanoyl-CoA + Enzyme N6-(dihydrolipoyl)lysine. 2-Methylpropanoyl-CoA + Enzyme N6-(dihydrolipoyl)lysine <=> CoA + [Dihydrolipoyllysine-residue (2-methylpropanoyl)transferase] S-(2-methylpropanoyl)dihydrolipoyllysine (R02662, EC 2.3.1.168). Catalysed by 2-oxoisovalerate dehydrogenase E2 component (dihydrolipoyl transacylase): 104728014, 104744861, 104764392.
- 2-Methylprop-2-enoyl-CoA => (S)-3-Hydroxyisobutyryl-CoA. 2-Methylprop-2-enoyl-CoA + H2O <=> (S)-3-Hydroxyisobutyryl-CoA (R04224, EC 4.2.1.17). Catalysed by enoyl-CoA hydratase: 104718754, 104723503, 104732002.
- (S)-3-Hydroxyisobutyryl-CoA => (S)-3-Hydroxyisobutyrate. (S)-3-Hydroxyisobutyryl-CoA + H2O <=> CoA + (S)-3-Hydroxyisobutyrate (R05064, EC 3.1.2.4). Catalysed by 3-hydroxyisobutyryl-CoA hydrolase: 104699849, 104700415, 104704350, 104717007, 104719121, 104721656, 104723866, 104727450, 104730137, 104732382, 104739207, 104746577, 104746976, 104749278, 104749817, 104749820, 104753382, 104754809, 104762982, 104764441, 104786576, 104786579, 104786587, 104788330, 104789399, 109132840.
- (S)-3-Hydroxyisobutyrate <=> (S)-Methylmalonate semialdehyde. (S)-3-Hydroxyisobutyrate + NAD+ <=> (S)-Methylmalonate semialdehyde + NADH + H+ (R05066, EC 1.1.1.31). Catalysed by 3-hydroxyisobutyrate/3-hydroxypropionate dehydrogenase: 104718244, 104722970, 104731464.
- (S)-Methylmalonate semialdehyde => Methylmalonate. (S)-Methylmalonate semialdehyde + NAD+ + H2O <=> Methylmalonate + NADH + H+ (R03869, EC 1.2.1.3). Catalysed by aldehyde dehydrogenase (NAD+): 104711276, 104716502, 104716719, 104721144, 104721379, 104721380, 104729556, 104729807, 104741078, 104742162, 104756741, 104756743, 104757945, 104776500, 104777561, 104780612, 104791009; aldehyde dehydrogenase family 7 member A1: 104742930, 104758760, 104778346.
- Methylmalonate => (R)-Methylmalonyl-CoA. Methylmalonate + CoA + ATP <=> (R)-Methylmalonyl-CoA + AMP + Diphosphate (R03383, EC 6.2.1.-). Catalysed by malonyl-CoA/methylmalonyl-CoA synthetase: 104745942, 104765454, 104781031.
- 3-Methylcrotonyl-CoA <=> 3-Hydroxyisovaleryl-CoA. 3-Hydroxyisovaleryl-CoA <=> 3-Methylcrotonyl-CoA + H2O (R04137, EC 4.2.1.17). Catalysed by enoyl-CoA hydratase: 104718754, 104723503, 104732002.
- L-Valine <=> 3-Methyl-2-oxobutanoic acid. L-Valine + 2-Oxoglutarate <=> 3-Methyl-2-oxobutanoic acid + L-Glutamate (R01214, EC 2.6.1.42). Catalysed by branched-chain amino acid aminotransferase: 104711489, 104727240, 104739613, 104739614, 104739616, 104742544, 104742545, 104744239, 104755218, 104755220, 104757397, 104757398, 104762765, 104768388, 104768401, 104777934, 104777936, 104780791, 104791194.
- (R)-3-Amino-2-methylpropanoate <=> 2-Methyl-3-oxopropanoate. (R)-3-Amino-2-methylpropanoate + Pyruvate <=> 2-Methyl-3-oxopropanoate + L-Alanine (R02050, EC 2.6.1.40). Catalysed by alanine-glyoxylate transaminase / (R)-3-amino-2-methylpropionate-pyruvate transaminase: 104716249, 104720888, 104729284, 104745038, 104746167, 104782278, 104792641.
- 2-Methyl-3-oxopropanoate => Propanoyl-CoA. 2-Methyl-3-oxopropanoate + CoA + NAD+ <=> Propanoyl-CoA + CO2 + NADH + H+ (R00922, EC 1.2.1.27). Catalysed by malonate-semialdehyde dehydrogenase (acetylating) / methylmalonate-semialdehyde dehydrogenase: 104747303, 104766655, 104793539.
- L-Isoleucine <=> (S)-3-Methyl-2-oxopentanoic acid. L-Isoleucine + 2-Oxoglutarate <=> (S)-3-Methyl-2-oxopentanoic acid + L-Glutamate (R02199, EC 2.6.1.42). Catalysed by branched-chain amino acid aminotransferase: 104711489, 104727240, 104739613, 104739614, 104739616, 104742544, 104742545, 104744239, 104755218, 104755220, 104757397, 104757398, 104762765, 104768388, 104768401, 104777934, 104777936, 104780791, 104791194.

[Modules complete in this genome]
- Leucine degradation, leucine => acetoacetate + acetyl-CoA (M00036)
